Organism: Cepphus grylle. Proteins placed by automatic annotation (unreviewed entries).

Member: leukotriene-A4 hydrolase (EC 3.3.2.6). Genes: Lta4h (CEPGRY_R12323, A0A7L3RSN7)
  leukotriene A4 + H2O = leukotriene B4 [RHEA:22324]

Pathway: leukotriene B4 biosynthesis (lipid metabolism) in Cepphus grylle.
